Pyrroloquinoline quinone biosynthesis in Rhizobium rhizogenes K84

Class: Cofactor biosynthesis. Proteins placed by automatic annotation (unreviewed entries).

Member: PqqA peptide cyclase (EC 1.21.98.4). Genes: pqqE (Arad_8719, B9JJ32)
  [PQQ precursor protein] + S-adenosyl-L-methionine = E-Y cross-linked-[PQQ precursor protein] + 5'-deoxyadenosine + L-methionine + H(+) [RHEA:56836]
Other members. Genes: pqqB (Arad_8716, B9JJ29), Arad_8718 (B9JJ31)
